MapMan bin: Protein biosynthesis > organelle machinery > mitochondrial ribosome > mitochondrial ribosome-associated proteins > regulatory protein (PPR336)
Species: Durio zibethinus
Database: MapMan bin assignment (PLAZA 5.0)
Identifier: 17.7.1.3.2
Parent bin: Protein biosynthesis > organelle machinery > mitochondrial ribosome > mitochondrial ribosome-associated proteins

Genes assigned to this bin (1):
- Duzib235G0743
